Lysine biosynthesis in Dongshaea marina DM2

Genome GCF_003072645.1 (Gammaproteobacteria); 11 of 12 orthologous groups present.

- MetL1, Aspartate kinase (COG0527; EC 2.7.2.4): DB847_RS16960 (WP_108651766.1, 814 aa), DB847_RS20440 (WP_108652330.1, 417 aa), DB847_RS22250 (WP_267897730.1, 319 aa), DB847_RS26235 (WP_108652632.1, 65 aa)
  L-aspartate + ATP = 4-phospho-L-aspartate + ADP
- Asd, Aspartate-semialdehyde dehydrogenase (COG0136; EC 1.2.1.11): DB847_RS15550 (WP_108651518.1, 339 aa)
  L-aspartate 4-semialdehyde + phosphate + NADP(+) = 4-phospho-L-aspartate + NADPH + H(+)
- DapA, 4-hydroxy-tetrahydrodipicolinate synthase (COG0329; EC 4.3.3.7): DB847_RS00765 (WP_108648997.1, 290 aa), DB847_RS01055 (WP_108649050.1, 299 aa), DB847_RS08165 (WP_108650236.1, 295 aa)
  L-aspartate 4-semialdehyde + pyruvate = (2S,4S)-4-hydroxy-2,3,4,5-tetrahydrodipicolinate + H2O + H(+)
- DapB, 4-hydroxy-tetrahydrodipicolinate reductase (COG0289; EC 1.17.1.8): DB847_RS14020 (WP_108651260.1, 271 aa)
  (1) (S)-2,3,4,5-tetrahydrodipicolinate + NAD(+) + H2O = (2S,4S)-4-hydroxy-2,3,4,5-tetrahydrodipicolinate + NADH + H(+). (2) (S)-2,3,4,5-tetrahydrodipicolinate + NADP(+) + H2O = (2S,4S)-4-hydroxy-2,3,4,5-tetrahydrodipicolinate + NADPH + H(+)
- DapD, Tetrahydrodipicolinate N-succinyltransferase (COG2171; EC 2.3.1.117): DB847_RS18700 (WP_108652063.1, 274 aa)
  (S)-2,3,4,5-tetrahydrodipicolinate + succinyl-CoA + H2O = (S)-2-succinylamino-6-oxoheptanedioate + CoA
- AbgB, N-acetyldiaminopimelate deacetylase (COG1473; EC 3.5.1.47): DB847_RS06250 (WP_108649912.1, 389 aa), DB847_RS11060 (WP_159084542.1, 417 aa), DB847_RS16415 (WP_108651671.1, 393 aa), DB847_RS24995 (WP_267897764.1, 216 aa), DB847_RS26050 (WP_199911557.1, 159 aa)
  N-acetyl-(2S,6S)-2,6-diaminopimelate + H2O = (2S,6S)-2,6-diaminopimelate + acetate
- DapF, Diaminopimelate epimerase (COG0253; EC 5.1.1.7): DB847_RS22405 (WP_159084800.1, 276 aa)
  (2S,6S)-2,6-diaminopimelate = meso-2,6-diaminopimelate
- LysA, Diaminopimelate decarboxylase (COG0019; EC 4.1.1.20): DB847_RS22400 (WP_108652656.1, 415 aa)
  meso-2,6-diaminopimelate + H(+) = L-lysine + CO2
- ARO8, 2-aminoadipate aminotransferase (COG1167; EC 2.6.1.39): DB847_RS11640 (WP_108650831.1, 216 aa), DB847_RS25575 (WP_234418565.1, 132 aa)
  L-2-aminoadipate + 2-oxoglutarate = 2-oxoadipate + L-glutamate
- LysX, LysW-2-aminoadipate ligase (COG0189; EC 6.3.2.43): DB847_RS16690 (WP_108651719.1, 319 aa)
  [amino-group carrier protein]-C-terminal-L-glutamate + L-2-aminoadipate + ATP = [amino-group carrier protein]-C-terminal-N-(1,4-dicarboxybutan-1-yl)-L-glutamine + ADP + phosphate + H(+)
- Lys2b, 2-aminoadipate reductase (COG3320; EC 1.2.1.31): DB847_RS10630 (WP_108650659.1, 2048 aa), DB847_RS15810 (WP_108651564.1, 997 aa)
  (1) (S)-2-amino-6-oxohexanoate + NADP(+) + H2O = L-2-aminoadipate + NADPH + 2 H(+). (2) (S)-2-amino-6-oxohexanoate + NAD(+) + H2O = L-2-aminoadipate + NADH + 2 H(+)
Not found in this genome: Saccharopine reductase (COG1748)
